Pentose and glucuronate interconversions in Lachnospiraceae nov ERR2230057
Subsystem of AGORA2 Lachnospiraceae nov ERR2230057, a genome-scale metabolic model of Lachnospiraceae nov ERR2230057, version 2.01. It holds 5 reactions and 4 genes.
Reactions are grouped by the subsystem they have in other AGORA2 strains.

- L-arabinitol + NADP+ <=> L-arabinose + H+ + NADPH in the cytoplasm. L-arabinitol:NADP oxidoreductase (EC 1.1.1.21), encoded by ERR2230057.contigs.RAST.CDS.2726.
- L-arabinose <=> L-Ribulose in the cytoplasm. L-arabinose isomerase (EC 5.3.1.4), encoded by ERR2230057.contigs.RAST.CDS.2153.
- 2-Dehydro-3-deoxy-D-gluconate + ATP => 2-Dehydro-3-deoxy-D-gluconate 6-phosphate + ADP + H+ in the cytoplasm. 2-dehydro-3-deoxygluconokinase (EC 2.7.1.178, 2.7.1.45), encoded by ERR2230057.contigs.RAST.CDS.999.
- L-Ribulose 5-phosphate <=> D-xylulose 5-phosphate(2-) in the cytoplasm. L-ribulose-phosphate 4-epimerase (EC 5.1.3.4), encoded by ERR2230057.contigs.RAST.CDS.1072.
- H2O + 2 NAD+ + UDPglucose <=> 3 H+ + 2 NADH + UDP-D-glucuronate in the cytoplasm. UDPglucoseNAD+ oxidoreductase (EC 1.1.1.22), no gene assigned.